KDO(2)-lipid A biosynthesis in Snodgrassella alvi

Class: Glycolipid biosynthesis. Proteins placed by automatic annotation (unreviewed entries).

Other members. Genes: acpP (BHC54_03795, A0A1X0THV5)
